A KEGG organism pathway
Organism: Bartonella henselae Houston-1 (Prokaryotes > Bacteria > Alphaproteobacteria > Bartonella)
Projected from a reference pathway through KEGG orthologs, so not all of it need apply to this organism.

Reaction sequence 1 (genes listed for only part of it)
1) UDP-N-acetyl-alpha-D-glucosamine => UDP-3-O-(3-hydroxytetradecanoyl)-N-acetylglucosamine. (3R)-3-Hydroxytetradecanoyl-[acyl-carrier protein] + UDP-N-acetyl-alpha-D-glucosamine <=> Acyl-carrier protein + UDP-3-O-(3-hydroxytetradecanoyl)-N-acetylglucosamine (R04567, EC 2.3.1.129). Catalysed by UDP-N-acetylglucosamine acyltransferase: lpxA (BH06310).
2) UDP-3-O-(3-hydroxytetradecanoyl)-N-acetylglucosamine => UDP-3-O-(3-hydroxytetradecanoyl)-D-glucosamine. UDP-3-O-(3-hydroxytetradecanoyl)-N-acetylglucosamine + H2O <=> UDP-3-O-(3-hydroxytetradecanoyl)-D-glucosamine + Acetate (R04587, EC 3.5.1.108). Catalysed by UDP-3-O-[3-hydroxymyristoyl] N-acetylglucosamine deacetylase: lpxC (BH11170).
3) UDP-3-O-(3-hydroxytetradecanoyl)-D-glucosamine => UDP-2,3-bis(3-hydroxytetradecanoyl)glucosamine. UDP-3-O-(3-hydroxytetradecanoyl)-D-glucosamine + (3R)-3-Hydroxytetradecanoyl-[acyl-carrier protein] <=> UDP-2,3-bis(3-hydroxytetradecanoyl)glucosamine + Acyl-carrier protein (R04550, EC 2.3.1.191). Catalysed by UDP-3-O-[3-hydroxymyristoyl] glucosamine N-acyltransferase: lpxD (BH06290).
4) UDP-2,3-bis(3-hydroxytetradecanoyl)glucosamine => Lipid X. UDP-2,3-bis(3-hydroxytetradecanoyl)glucosamine + H2O <=> UMP + Lipid X (R04549, EC 3.6.1.54). Catalysed by UDP-2,3-diacylglucosamine hydrolase: cdsA2 (BH06320).
5) UDP-2,3-bis(3-hydroxytetradecanoyl)glucosamine + Lipid X => Lipid A disaccharide. UDP-2,3-bis(3-hydroxytetradecanoyl)glucosamine + Lipid X <=> UDP + Lipid A disaccharide (R04606, EC 2.4.1.182). Catalysed by lipid-A-disaccharide synthase: lpxB (BH06330).
6) Lipid A disaccharide => 2,3,2'3'-Tetrakis(3-hydroxytetradecanoyl)-D-glucosaminyl-1,6-beta-D-glucosamine 1,4'-bisphosphate. ATP + Lipid A disaccharide <=> ADP + 2,3,2'3'-Tetrakis(3-hydroxytetradecanoyl)-D-glucosaminyl-1,6-beta-D-glucosamine 1,4'-bisphosphate (R04657, EC 2.7.1.130). Catalysed by tetraacyldisaccharide 4'-kinase: lpxK (BH02670).
7) 2,3,2'3'-Tetrakis(3-hydroxytetradecanoyl)-D-glucosaminyl-1,6-beta-D-glucosamine 1,4'-bisphosphate => 3-Deoxy-D-manno-octulosonyl-lipid IV(A). 2,3,2'3'-Tetrakis(3-hydroxytetradecanoyl)-D-glucosaminyl-1,6-beta-D-glucosamine 1,4'-bisphosphate + CMP-3-deoxy-D-manno-octulosonate <=> 3-Deoxy-D-manno-octulosonyl-lipid IV(A) + CMP (R04658, EC 2.4.99.12). Catalysed by 3-deoxy-D-manno-octulosonic-acid transferase: kdtA (BH02660).
8) 3-Deoxy-D-manno-octulosonyl-lipid IV(A) => KDO2-lipid IVA. 3-Deoxy-D-manno-octulosonyl-lipid IV(A) + CMP-3-deoxy-D-manno-octulosonate <=> KDO2-lipid IVA + CMP (R05074, EC 2.4.99.13). Catalysed by 3-deoxy-D-manno-octulosonic-acid transferase: kdtA.
9) KDO2-lipid IVA => Lauroyl-KDO2-lipid IV(A). Dodecanoyl-[acyl-carrier protein] + KDO2-lipid IVA <=> Lauroyl-KDO2-lipid IV(A) + Acyl-carrier protein (R05146, EC 2.3.1.241). Catalysed by Kdo2-lipid IVA lauroyltransferase/acyltransferase: BH07420.
10) Lauroyl-KDO2-lipid IV(A) => KDO2-lipid A. Reaction R05075. No gene is listed for this step.

Further reactions
D-Arabinose 5-phosphate => 3-Deoxy-D-manno-octulosonate 8-phosphate. 3-Deoxy-D-manno-octulosonate 8-phosphate + Orthophosphate <=> Phosphoenolpyruvate + D-Arabinose 5-phosphate + H2O (R03254, EC 2.5.1.55). Catalysed by 2-dehydro-3-deoxyphosphooctonate aldolase (KDO 8-P synthase): kdsA (BH05710).
3-Deoxy-D-manno-octulosonate => CMP-3-deoxy-D-manno-octulosonate. CTP + 3-Deoxy-D-manno-octulosonate <=> Diphosphate + CMP-3-deoxy-D-manno-octulosonate (R03351, EC 2.7.7.38). Catalysed by 3-deoxy-manno-octulosonate cytidylyltransferase (CMP-KDO synthetase): kdsB (BH02360).
Octadecanoyl-[acyl-carrier protein] + H. pylori KDO2-lipid IVA <=> Stearoyl-KDO2-lipid IVA + Acyl-carrier protein (R12193, EC 2.3.1.-). Catalysed by Kdo2-lipid IVA lauroyltransferase/acyltransferase: BH07420.
D-Arabinose 5-phosphate <=> D-Ribulose 5-phosphate (R01530, EC 5.3.1.13). Catalysed by arabinose-5-phosphate isomerase: BH01760.
3-Deoxy-D-manno-octulosonyl-lipid IV(A) + CMP-3-deoxy-D-manno-octulosonate <=> Di[3-deoxy-D-manno-octulosonyl]-lipid IV(A) + CMP (R06285, EC 2.4.99.13). Catalysed by 3-deoxy-D-manno-octulosonic-acid transferase: kdtA.

Compounds on the reference map, across all species
UDP-N-acetyl-alpha-D-glucosamine; D-Ribulose 5-phosphate; Acyl-carrier protein; D-Arabinose 5-phosphate; 3-Deoxy-D-manno-octulosonate; CMP-3-deoxy-D-manno-octulosonate; 3-Deoxy-D-manno-octulosonate 8-phosphate; UDP-2,3-bis(3-hydroxytetradecanoyl)glucosamine; UDP-3-O-(3-hydroxytetradecanoyl)-N-acetylglucosamine; Lipid X; 2,3,2'3'-Tetrakis(3-hydroxytetradecanoyl)-D-glucosaminyl-1,6-beta-D-glucosamine 1,4'-bisphosphate; Lipid A disaccharide; Dodecanoyl-[acyl-carrier protein]; Sedoheptulose 7-phosphate; Tetradecanoyl-[acp]; UDP-3-O-(3-hydroxytetradecanoyl)-D-glucosamine; 3-Deoxy-D-manno-octulosonyl-lipid IV(A); KDO2-lipid IVA; KDO2-lipid A; Lauroyl-KDO2-lipid IV(A); ADP-D-glycero-beta-D-manno-heptose; ADP-L-glycero-beta-D-manno-heptose; D-glycero-beta-D-manno-Heptose 7-phosphate; D-glycero-beta-D-manno-Heptose 1-phosphate; D-glycero-beta-D-manno-Heptose 1,7-bisphosphate; 4-O-Phospho-alpha-Kdo-(2->6)-lipid IVA; D-glycero-alpha-D-manno-Heptose 7-phosphate; D-glycero-alpha-D-manno-Heptose 1,7-bisphosphate; D-glycero-alpha-D-manno-Heptose 1-phosphate; GDP-D-glycero-alpha-D-manno-heptose

The pathway described above: Lipopolysaccharide biosynthesis - Bartonella henselae Houston-1
KEGG pathway bhe00540
Class: 09100 Metabolism > 09107 Glycan biosynthesis and metabolism
